GMP biosynthesis in Flavobacterium magnum

Class: Purine metabolism. Proteins placed by automatic annotation (unreviewed entries).

Sub-pathway: GMP from XMP (L-Gln route)
Step 1 of 1: GMP synthase (glutamine-hydrolyzing) (EC 6.3.5.2). Genes: guaA (HYN48_12590, A0A2S0RH57)
  XMP + L-glutamine + ATP + H2O = GMP + L-glutamate + AMP + diphosphate + 2 H(+) [RHEA:11680]
